Fatty acid degradation - Rhizobium hidalgonense
KEGG pathway rhid00071
Organism: Rhizobium hidalgonense (Prokaryotes > Bacteria > Alphaproteobacteria > Rhizobium)
Projected from a reference pathway through KEGG orthologs, so not all of it need apply to this organism.
Class: Metabolism > Lipid metabolism

## beta-Oxidation (module M00087, partly present)
1. Palmitoyl-CoA => trans-Hexadec-2-enoyl-CoA. Palmitoyl-CoA + FAD <=> trans-Hexadec-2-enoyl-CoA + FADH2 (R01279, EC 1.3.8.7). Catalysed by acyl-CoA dehydrogenase: FFM81_022465, FFM81_000610.
2. trans-Hexadec-2-enoyl-CoA <=> (S)-3-Hydroxyhexadecanoyl-CoA. (S)-3-Hydroxyhexadecanoyl-CoA <=> trans-Hexadec-2-enoyl-CoA + H2O (R04738, EC 4.2.1.17). Catalysed by enoyl-CoA hydratase: FFM81_019295; 3-hydroxyacyl-CoA dehydrogenase / enoyl-CoA hydratase / 3-hydroxybutyryl-CoA epimerase: FFM81_018175.
3. (S)-3-Hydroxyhexadecanoyl-CoA <=> 3-Oxopalmitoyl-CoA. (S)-3-Hydroxyhexadecanoyl-CoA + NAD+ <=> 3-Oxopalmitoyl-CoA + NADH + H+ (R04737, EC 1.1.1.35). Catalysed by 3-hydroxyacyl-CoA dehydrogenase / enoyl-CoA hydratase / 3-hydroxybutyryl-CoA epimerase: FFM81_018175.
4. 3-Oxopalmitoyl-CoA <=> Tetradecanoyl-CoA + Acetyl-CoA. Reaction R03991. No gene is listed for this step.
5. Tetradecanoyl-CoA => trans-Tetradec-2-enoyl-CoA. Tetradecanoyl-CoA + FAD <=> trans-Tetradec-2-enoyl-CoA + FADH2 (R03990, EC 1.3.8.7). Catalysed by acyl-CoA dehydrogenase: FFM81_022465, FFM81_000610.
6. trans-Tetradec-2-enoyl-CoA <=> (S)-3-Hydroxytetradecanoyl-CoA. (S)-3-Hydroxytetradecanoyl-CoA <=> trans-Tetradec-2-enoyl-CoA + H2O (R04740, EC 4.2.1.17). Catalysed by enoyl-CoA hydratase: FFM81_019295; 3-hydroxyacyl-CoA dehydrogenase / enoyl-CoA hydratase / 3-hydroxybutyryl-CoA epimerase: FFM81_018175.
7. (S)-3-Hydroxytetradecanoyl-CoA <=> 3-Oxotetradecanoyl-CoA. (S)-3-Hydroxytetradecanoyl-CoA + NAD+ <=> 3-Oxotetradecanoyl-CoA + NADH (R04739, EC 1.1.1.35). Catalysed by 3-hydroxyacyl-CoA dehydrogenase / enoyl-CoA hydratase / 3-hydroxybutyryl-CoA epimerase: FFM81_018175.
8. 3-Oxotetradecanoyl-CoA <=> Lauroyl-CoA + Acetyl-CoA. Reaction R03858. No gene is listed for this step.
9. Lauroyl-CoA => 2-trans-Dodecenoyl-CoA. Lauroyl-CoA + FAD <=> 2-trans-Dodecenoyl-CoA + FADH2 (R03857, EC 1.3.8.7). Catalysed by acyl-CoA dehydrogenase: FFM81_022465, FFM81_000610.
10. 2-trans-Dodecenoyl-CoA <=> (S)-3-Hydroxydodecanoyl-CoA. (S)-3-Hydroxydodecanoyl-CoA <=> 2-trans-Dodecenoyl-CoA + H2O (R04170, EC 4.2.1.17). Catalysed by enoyl-CoA hydratase: FFM81_019295; 3-hydroxyacyl-CoA dehydrogenase / enoyl-CoA hydratase / 3-hydroxybutyryl-CoA epimerase: FFM81_018175.
11. (S)-3-Hydroxydodecanoyl-CoA <=> 3-Oxododecanoyl-CoA. (S)-3-Hydroxydodecanoyl-CoA + NAD+ <=> 3-Oxododecanoyl-CoA + NADH + H+ (R04741, EC 1.1.1.35). Catalysed by 3-hydroxyacyl-CoA dehydrogenase / enoyl-CoA hydratase / 3-hydroxybutyryl-CoA epimerase: FFM81_018175.
12. 3-Oxododecanoyl-CoA <=> Decanoyl-CoA + Acetyl-CoA. Reaction R04742. No gene is listed for this step.
13. Decanoyl-CoA => trans-Dec-2-enoyl-CoA. Decanoyl-CoA + FAD <=> trans-Dec-2-enoyl-CoA + FADH2 (R04754, EC 1.3.8.7). Catalysed by acyl-CoA dehydrogenase: FFM81_022465, FFM81_000610.
14. trans-Dec-2-enoyl-CoA <=> (S)-Hydroxydecanoyl-CoA. (S)-Hydroxydecanoyl-CoA <=> trans-Dec-2-enoyl-CoA + H2O (R04744, EC 4.2.1.17). Catalysed by enoyl-CoA hydratase: FFM81_019295; 3-hydroxyacyl-CoA dehydrogenase / enoyl-CoA hydratase / 3-hydroxybutyryl-CoA epimerase: FFM81_018175.
15. (S)-Hydroxydecanoyl-CoA <=> 3-Oxodecanoyl-CoA. Reaction R04743. No gene is listed for this step.
16. 3-Oxodecanoyl-CoA <=> Octanoyl-CoA + Acetyl-CoA. Reaction R03778. No gene is listed for this step.
17. Octanoyl-CoA => trans-Oct-2-enoyl-CoA. Octanoyl-CoA + FAD <=> trans-Oct-2-enoyl-CoA + FADH2 (R03777, EC 1.3.8.7). Catalysed by acyl-CoA dehydrogenase: FFM81_022465, FFM81_000610.
18. trans-Oct-2-enoyl-CoA <=> (S)-3-Hydroxyoctanoyl-CoA. (S)-3-Hydroxyoctanoyl-CoA <=> trans-Oct-2-enoyl-CoA + H2O (R04746, EC 4.2.1.17). Catalysed by enoyl-CoA hydratase: FFM81_019295; 3-hydroxyacyl-CoA dehydrogenase / enoyl-CoA hydratase / 3-hydroxybutyryl-CoA epimerase: FFM81_018175.
19. (S)-3-Hydroxyoctanoyl-CoA <=> 3-Oxooctanoyl-CoA. (S)-3-Hydroxyoctanoyl-CoA + NAD+ <=> 3-Oxooctanoyl-CoA + NADH + H+ (R04745, EC 1.1.1.35). Catalysed by 3-hydroxyacyl-CoA dehydrogenase / enoyl-CoA hydratase / 3-hydroxybutyryl-CoA epimerase: FFM81_018175.
20. 3-Oxooctanoyl-CoA <=> Hexanoyl-CoA + Acetyl-CoA. Reaction R04747. No gene is listed for this step.
21. Hexanoyl-CoA => trans-Hex-2-enoyl-CoA. Hexanoyl-CoA + FAD <=> trans-Hex-2-enoyl-CoA + FADH2 (R04751, EC 1.3.8.1, 1.3.8.7). Catalysed by butyryl-CoA dehydrogenase: FFM81_022670; acyl-CoA dehydrogenase: FFM81_022465, FFM81_000610.
22. trans-Hex-2-enoyl-CoA <=> (S)-Hydroxyhexanoyl-CoA. (S)-Hydroxyhexanoyl-CoA <=> trans-Hex-2-enoyl-CoA + H2O (R04749, EC 4.2.1.17). Catalysed by enoyl-CoA hydratase: FFM81_019295; 3-hydroxyacyl-CoA dehydrogenase / enoyl-CoA hydratase / 3-hydroxybutyryl-CoA epimerase: FFM81_018175.
23. (S)-Hydroxyhexanoyl-CoA <=> 3-Oxohexanoyl-CoA. (S)-Hydroxyhexanoyl-CoA + NAD+ <=> 3-Oxohexanoyl-CoA + NADH + H+ (R04748, EC 1.1.1.35). Catalysed by 3-hydroxyacyl-CoA dehydrogenase / enoyl-CoA hydratase / 3-hydroxybutyryl-CoA epimerase: FFM81_018175.
24. 3-Oxohexanoyl-CoA <=> Butanoyl-CoA + Acetyl-CoA. Acetyl-CoA + Butanoyl-CoA <=> CoA + 3-Oxohexanoyl-CoA (R01177, EC 2.3.1.9). Catalysed by acetyl-CoA C-acetyltransferase: FFM81_022675, FFM81_021690, FFM81_018185, FFM81_000480.
25. Butanoyl-CoA => Crotonoyl-CoA. Butanoyl-CoA + FAD <=> FADH2 + Crotonoyl-CoA (R01175, EC 1.3.8.1, 1.3.8.7). Catalysed by butyryl-CoA dehydrogenase: FFM81_022670; acyl-CoA dehydrogenase: FFM81_022465, FFM81_000610.
26. Crotonoyl-CoA <=> (S)-3-Hydroxybutanoyl-CoA. (S)-3-Hydroxybutanoyl-CoA <=> Crotonoyl-CoA + H2O (R03026, EC 4.2.1.17). Catalysed by enoyl-CoA hydratase: FFM81_019295; 3-hydroxyacyl-CoA dehydrogenase / enoyl-CoA hydratase / 3-hydroxybutyryl-CoA epimerase: FFM81_018175.
27. (S)-3-Hydroxybutanoyl-CoA <=> Acetoacetyl-CoA. (S)-3-Hydroxybutanoyl-CoA + NAD+ <=> Acetoacetyl-CoA + NADH + H+ (R01975, EC 1.1.1.35). Catalysed by 3-hydroxyacyl-CoA dehydrogenase / enoyl-CoA hydratase / 3-hydroxybutyryl-CoA epimerase: FFM81_018175.
28. Acetoacetyl-CoA <=> Acetyl-CoA. 2 Acetyl-CoA <=> CoA + Acetoacetyl-CoA (R00238, EC 2.3.1.9). Catalysed by acetyl-CoA C-acetyltransferase: FFM81_022675, FFM81_021690, FFM81_018185, FFM81_000480.

## Further reactions
- Hexadecanoic acid <=> Palmitoyl-CoA. ATP + Hexadecanoic acid + CoA <=> AMP + Palmitoyl-CoA + Diphosphate (R01280, EC 6.2.1.3). Catalysed by long-chain-fatty-acid---CoA ligase: FFM81_018590.
- (S)-3-Hydroxybutanoyl-CoA <=> (R)-3-Hydroxybutanoyl-CoA (R03276, EC 5.1.2.3). Catalysed by 3-hydroxyacyl-CoA dehydrogenase / enoyl-CoA hydratase / 3-hydroxybutyryl-CoA epimerase: FFM81_018175.
- Acyl-carrier protein + Long-chain fatty acid <=> Long-chain acyl-[acyl-carrier protein]. ATP + Long-chain fatty acid + Acyl-carrier protein <=> AMP + Diphosphate + Long-chain acyl-[acyl-carrier protein] (R01406, EC 6.2.1.20). Catalysed by acyl-[acyl-carrier-protein]-phospholipid O-acyltransferase / long-chain-fatty-acid--[acyl-carrier-protein] ligase: FFM81_015860.
- Glutaryl-CoA => Crotonoyl-CoA. Glutaryl-CoA + FAD <=> FADH2 + Crotonoyl-CoA + CO2 (R02487, EC 1.3.8.6). Catalysed by glutaryl-CoA dehydrogenase: FFM81_029065.
- Primary alcohol <=> Aldehyde. Primary alcohol + NAD+ <=> Aldehyde + NADH + H+ (R00623, EC 1.1.1.1). Catalysed by alcohol dehydrogenase: FFM81_015055, FFM81_006725, FFM81_008865; S-(hydroxymethyl)glutathione dehydrogenase / alcohol dehydrogenase: FFM81_010215, FFM81_024530.
- Aldehyde <=> Fatty acid. Aldehyde + NAD+ + H2O <=> Fatty acid + NADH + H+ (R00631, EC 1.2.1.3). Catalysed by aldehyde dehydrogenase (NAD+): FFM81_022615, FFM81_025650, FFM81_025820.
- Oxidized rubredoxin => Reduced rubredoxin. 2 Reduced rubredoxin + NAD+ + H+ <=> 2 Oxidized rubredoxin + NADH (R02000, EC 1.18.1.3). Catalysed by 3-phenylpropionate/trans-cinnamate dioxygenase ferredoxin reductase component: FFM81_007970, FFM81_014200, FFM81_027000, FFM81_030390.

## Modules complete in this genome
- beta-Oxidation, acyl-CoA synthesis (M00086)
